Lipoprotein biosynthesis (signal peptide cleavage) in Caulobacter zeae

Class: Protein modification. Proteins placed by automatic annotation (unreviewed entries).

Other members. Genes: lspA (SGCZBJ_18400, A0A2N5D8I0)
